Molybdopterin biosynthesis in Metallosphaera cuprina Ar-4

Class: Cofactor biosynthesis. Proteins placed by automatic annotation (unreviewed entries).

Member: GTP 3',8-cyclase (EC 4.1.99.22). Genes: moaA (Mcup_0620, F4G135)
  GTP + AH2 + S-adenosyl-L-methionine = (8S)-3',8-cyclo-7,8-dihydroguanosine 5'-triphosphate + 5'-deoxyadenosine + L-methionine + A + H(+) [RHEA:49576]
Member: cyclic pyranopterin monophosphate synthase (EC 4.6.1.17). Genes: moaC (Mcup_0249, F4FYW8)
  (8S)-3',8-cyclo-7,8-dihydroguanosine 5'-triphosphate = cyclic pyranopterin phosphate + diphosphate [RHEA:49580]
Other members. Genes: Mcup_1389 (F4FYJ4)
